AGORA2 Propionibacterium freudenreichii ERR2221306: Aminosugar metabolism
Organism: Propionibacterium freudenreichii ERR2221306
9 reactions and 10 genes.
Reactions are grouped by the subsystem they have in other AGORA2 strains.

1. Hexosaminidase (AHEXASE3), EC 3.2.1.52
   N,N-diacetylchitobiose + H2O ⇌ 2 N-acetyl-D-glucosamine  (cytoplasm)
   Genes: ERR2221306.contigs.RAST.CDS.1768

2. Glutamine-Fructose-6-Phosphate Transaminase (GF6PTA), EC 2.6.1.16
   D-Fructose 6-phosphate + L-glutamine → D-Glucosamine 6-phosphate + L-glutamate  (cytoplasm)
   Genes: ERR2221306.contigs.RAST.CDS.1457

3. UDP-6-sulfo-6-deoxyglucose sulfohydrolase (SQD1), EC 3.13.1.1
   H2O + UDP-6-sulfoquinovose → H+ + Sulfite + UDPglucose  (cytoplasm)
   Genes: ERR2221306.contigs.RAST.CDS.1290

4. UDP-N-Acetylglucosamine Diphosphorylase (UAGDP), EC 2.7.7.23
   N-Acetyl-D-glucosamine 1-phosphate + H+ + UTP → Diphosphate + UDP-N-acetyl-alpha-D-glucosamine(2-)  (cytoplasm)
   Genes: ERR2221306.contigs.RAST.CDS.989 and ERR2221306.contigs.RAST.CDS.989

5. UDP-N-acetylglucosamine 2-epimerase (UAG2E), EC 5.1.3.14
   UDP-N-acetyl-alpha-D-glucosamine(2-) ⇌ UDP-N-acetyl-D-mannosamine  (cytoplasm)

6. beta-1,4-N-acetylmannosaminyltransferase (UACMAMAT), EC 2.4.1.187
   UDP-N-acetyl-D-mannosamine + Undecaprenyl diphospho N-acetyl-glucosamine ⇌ N-Acetyl-beta-D-mannosaminyl-1,4-N-acetyl-D- glucosaminyldiphosphoundecaprenol + H+ + UDP  (cytoplasm)

7. UDP-N-Acetylglucosamine 4-Epimerase (UAG4E), EC 5.1.3.7
   UDP-N-acetyl-alpha-D-glucosamine(2-) ⇌ UDP-N-acetyl-D-galactosamine(2-)  (cytoplasm)
   Genes: ERR2221306.contigs.RAST.CDS.49 or ERR2221306.contigs.RAST.CDS.1781 or ERR2221306.contigs.RAST.CDS.1780 or ERR2221306.contigs.RAST.CDS.925

8. UDP-N-acetylglucosamine 1-carboxyvinyltransferase (EC 2.5.1.7) (UAGCVT_r)
   Phosphoenolpyruvate + UDP-N-acetyl-alpha-D-glucosamine(2-) ⇌ phosphate + UDP-N-acetyl-3-O-(1-carboxyvinyl)-D-glucosamine  (cytoplasm)
   Genes: ERR2221306.contigs.RAST.CDS.2351

9. UDPgalactopyranose mutase (UDPGALM), EC 5.4.99.9
   UDP-D-galactose(2-) → UDP-D-galacto-1,4-furanose  (cytoplasm)
   Genes: ERR2221306.contigs.RAST.CDS.56

Genes: ERR2221306.contigs.RAST.CDS.1768, ERR2221306.contigs.RAST.CDS.1457, ERR2221306.contigs.RAST.CDS.1290, ERR2221306.contigs.RAST.CDS.49, ERR2221306.contigs.RAST.CDS.1781, ERR2221306.contigs.RAST.CDS.1780, ERR2221306.contigs.RAST.CDS.925, ERR2221306.contigs.RAST.CDS.2351, ERR2221306.contigs.RAST.CDS.989, ERR2221306.contigs.RAST.CDS.56